# Cytoskeleton in muscle cells - Frankliniella occidentalis (western flower thrips)
KEGG pathway foc04820
Organism: Frankliniella occidentalis (western flower thrips) (Eukaryotes > Animals > Insects > other Insecta)
The steps and any description are KEGG's general ones. This genome's genes are matched to them by orthology.
Class: Cellular Processes > Cell motility

## Genes
  113204600: AMP deaminase 2 [K01490; EC 3.5.4.6]
  Atpalpha (113207579): sodium/potassium-transporting ATPase subunit alpha isoform X1 [K01539; EC 7.2.2.13]
  113210068: sodium/potassium-transporting ATPase subunit alpha [K01539; EC 7.2.2.13]
  113213278: sodium/potassium-transporting ATPase subunit alpha-1-like [K01539; EC 7.2.2.13]
  113208772: sodium\/potassium-transporting ATPase subunit beta-2 [K01540]
  113210675: sodium\/potassium-transporting ATPase subunit beta-2-like [K01540]
  113210677: sodium\/potassium-transporting ATPase subunit beta-2 [K01540]
  113210678: sodium\/potassium-transporting ATPase subunit beta-2 [K01540]
  Eno (113211604): enolase [K01689; EC 4.2.1.11]
  DAAM (113212565): disheveled-associated activator of morphogenesis 1 [K04512]
  Tsp (113209992): cartilage oligomeric matrix protein isoform X1 [K04659]
  113213646: laminin, alpha 1/2 [K05637]
  113207927: actin, clone 403 [K05692]
  113208730: actin-5C [K05692]
  Vinc (113207418): vinculin isoform X2 [K05700]
  mys (113208838): integrin beta-PS isoform X3 [K05719]
  dia (113208883): diaphanous 3 [K05745]
  alpha-Spec (113212330): spectrin alpha, non-erythrocytic (fodrin) [K06114]
  beta-Spec (113203990): spectrin beta chain [K06115]
  113202468: collagen alpha-1(IV) chain-like [K06237]
  Col4a1 (113202477): collagen alpha-1(IV) chain [K06237]
  113210389: agrin [K06254]
  Dg (113202056): dystroglycan 1 [K06265]
  rhea (113209115): talin-1 isoform X1 [K06271]
  113218331: nidogen (entactin) [K06826]
  113213978: lamin B [K07611]
  113206334: collagen type IX alpha [K08131]
  113210314: ankyrin-2 [K09255]
  Mlp84B (113216250): cysteine and glycine-rich protein [K09377]
  zip (113218129): myosin heavy chain, non-muscle [K10352]
  cpa (113212128): F-actin-capping protein subunit alpha [K10364]
  cpb (113202693): F-actin-capping protein subunit beta [K10365]
  tmod (113208650): tropomodulin [K10370]
  Tm2 (113209557): tropomyosin-1 [K10373]
  Tm1 (113209560): tropomyosin-1, isoforms 9A/A/B isoform X12 [K10373]
  TpnT (113203196): troponin T, fast skeletal muscle [K12046]
  113213496: delta-sarcoglycan [K12563]
  Scgbeta (113204285): beta-sarcoglycan [K12566]
  113211101: titin isoform X1 [K12567; EC 2.7.11.1]
  Sdc (113211214): syndecan isoform X2 [K16336]
  113204228: fibulin-1-like [K17307]
  113204953: fibrillin-1-like isoform X1 [K17307]
  Mhc (113201709): myosin heavy chain 6/7 [K17751]
  113208293: nesprin-1 [K19326]
  LBR (113213994): Delta14-sterol reductase (lamin-B receptor) [K19532; EC 1.3.1.70]
  113207371: collagen type V/XI/XXIV/XXVII, alpha [K19721]
  113209737: sarcospan [K22194]
  113209443: fibrillin 2/3 [K23342]
  Frl (113205396): formic-like protein [K23957]
  Syn1 (113204014): beta-syntrophin [K24064]
  Scgalpha (113203858): epsilon-sarcoglycan [K27061]
  Tmem43 (113216584): transmembrane protein 43 [K27488]
